Organism: Buteo japonicus. Proteins placed by automatic annotation (unreviewed entries).

Member: glycerone-phosphate O-acyltransferase (EC 2.3.1.42). Genes: ENSBJAG00000006824.1 (A0A8C0B193)
  dihydroxyacetone phosphate + an acyl-CoA = a 1-acylglycerone 3-phosphate + CoA [RHEA:17657]
  dihydroxyacetone phosphate + hexadecanoyl-CoA = 1-hexadecanoylglycerone 3-phosphate + CoA [RHEA:40715]

Pathway: glycerophospholipid metabolism (membrane lipid metabolism) in Buteo japonicus.
